Steroid hormone biosynthesis in unclassified Clostridiales 5 (metagenomic species pangenome msp_0704)
Subsystem of Gut microbiome atlas model msp_0704, a genome-scale metabolic model of unclassified Clostridiales 5 (metagenomic species pangenome msp_0704). It holds 5 reactions.
The model file names no subsystems; reactions are grouped by the subsystem or pathway that their identifiers have in BiGG, VMH, KEGG or MetaCyc, so a group may be only a fragment of its pathway.

1. Estrone 3-sulfate sulfohydrolase (rxn02798), EC 3.1.6.1
   H2O + Estrone 3-sulfate => Sulfate + H+ + Estrone  (cytosol)

2. Cortolone:NAD+ oxidoreductase (rxn03301), EC 1.1.1.53
   NADH + H+ + Urocortisone => NAD + Cortolone  (cytosol)

3. Cortol:NAD+ oxidoreductase (rxn03304), EC 1.1.1.53
   NADH + H+ + Urocortisol => NAD + Cortol  (cytosol)

4. 3alpha,20alpha,21-Trihydroxy-5beta-pregnane-11-one:NAD+ (rxn03313), EC 1.1.1.53
   NADH + H+ + 5beta-Pregnane-3alpha,21-diol-11,20-dione => NAD + 3alpha,20alpha,21-Trihydroxy-5beta-pregnane-11-one  (cytosol)

5. Pregnanediol:NAD+ oxidoreductase (rxn03316), EC 1.1.1.53
   NADH + H+ + 3alpha-Hydroxy-5beta-pregnane-20-one => NAD + Diol  (cytosol)